Aminoacyl-tRNA biosynthesis - Pseudomonas cannabina pv. alisalensis
KEGG pathway pcab00970
Organism: Pseudomonas cannabina pv. alisalensis (Prokaryotes > Bacteria > other Gammaproteobacteria > Pseudomonas)
The steps and any description are KEGG's general ones. This genome's genes are matched to them by orthology.
Class: Genetic Information Processing > Translation

Reactions:
- L-Asparaginyl-tRNA(Asn) => L-Aspartyl-tRNA(Asn). L-Asparaginyl-tRNA(Asn) + L-Glutamate + Orthophosphate + ADP <=> L-Aspartyl-tRNA(Asn) + L-Glutamine + ATP + H2O (R04212, EC 6.3.5.6). Catalysed by aspartyl-tRNA(Asn)/glutamyl-tRNA(Gln) amidotransferase subunit A: JGS08_11730, JGS08_20365, gatA (JGS08_21795); aspartyl-tRNA(Asn)/glutamyl-tRNA(Gln) amidotransferase subunit B: gatB (JGS08_21800); aspartyl-tRNA(Asn)/glutamyl-tRNA(Gln) amidotransferase subunit C: gatC (JGS08_21790).
- Glutaminyl-tRNA => L-Glutamyl-tRNA(Gln). Glutaminyl-tRNA + L-Glutamate + Orthophosphate + ADP <=> L-Glutamyl-tRNA(Gln) + L-Glutamine + ATP + H2O (R03905, EC 6.3.5.7). Catalysed by aspartyl-tRNA(Asn)/glutamyl-tRNA(Gln) amidotransferase subunit A: JGS08_11730, JGS08_20365, gatA; aspartyl-tRNA(Asn)/glutamyl-tRNA(Gln) amidotransferase subunit B: gatB; aspartyl-tRNA(Asn)/glutamyl-tRNA(Gln) amidotransferase subunit C: gatC.
- L-Glutamate => L-Glutamyl-tRNA(Glu). tRNA(Glu) + L-Glutamate + ATP <=> L-Glutamyl-tRNA(Glu) + Diphosphate + AMP (R05578, EC 6.1.1.17). Catalysed by glutamyl-tRNA synthetase: JGS08_17010.

Other genes on the map:
- JGS08_02235: tRNA-Ala [K14218]
- JGS08_04530: tRNA-Ala [K14218]
- JGS08_10785: tRNA-Ala [K14218]
- JGS08_16995: tRNA-Ala [K14218]
- JGS08_17005: tRNA-Ala [K14218]
- JGS08_22520: tRNA-Ala [K14218]
- JGS08_26080: tRNA-Ala [K14218]
- JGS08_00520: tRNA-Arg [K14219]
- JGS08_07045: tRNA-Arg [K14219]
- JGS08_07050: tRNA-Arg [K14219]
- JGS08_07085: tRNA-Arg [K14219]
- JGS08_09455: tRNA-Arg [K14219]
- JGS08_03940: tRNA-Asn [K14220]
- JGS08_11555: tRNA-Asn [K14220]
- JGS08_08710: tRNA-Asp [K14221]
- JGS08_09125: tRNA-Asp [K14221]
- JGS08_09130: tRNA-Asp [K14221]
- JGS08_12570: tRNA-Cys [K14222]
- JGS08_05115: tRNA-Gln [K14223]
- JGS08_06755: tRNA-Glu [K14224]
- JGS08_06765: tRNA-Glu [K14224]
- JGS08_16990: tRNA-Glu [K14224]
- JGS08_17000: tRNA-Glu [K14224]
- JGS08_02270: tRNA-Gly [K14225]
- JGS08_06760: tRNA-Gly [K14225]
- JGS08_06770: tRNA-Gly [K14225]
- JGS08_12390: tRNA-Gly [K14225]
- JGS08_20590: tRNA-Gly [K14225]
- JGS08_09460: tRNA-His [K14226]
- JGS08_02230: tRNA-Ile [K14227]
- JGS08_04525: tRNA-Ile [K14227]
- JGS08_10780: tRNA-Ile [K14227]
- JGS08_22525: tRNA-Ile [K14227]
- JGS08_26085: tRNA-Ile [K14227]
- JGS08_09465: tRNA-Leu [K14228]
- JGS08_12595: tRNA-Leu [K14228]
- JGS08_18685: tRNA-Leu [K14228]
- JGS08_21890: tRNA-Leu [K14228]
- JGS08_23580: tRNA-Leu [K14228]
- JGS08_23585: tRNA-Leu [K14228]
- JGS08_03950: tRNA-Lys [K14229]
- JGS08_08040: tRNA-Lys [K14229]
- JGS08_01855: tRNA-Ile [K14230]
- JGS08_05000: tRNA-Met [K14230]
- JGS08_07905: tRNA-Met [K14230]
- JGS08_07910: tRNA-Met [K14230]
- JGS08_21885: tRNA-Met [K14230]
- JGS08_25155: tRNA-Phe [K14231]
- JGS08_03945: tRNA-Pro [K14232]
- JGS08_03955: tRNA-Pro [K14232]
- JGS08_08045: tRNA-Pro [K14232]
- JGS08_16005: tRNA-Pro [K14232]
- JGS08_07040: tRNA-Ser [K14233]
- JGS08_08560: tRNA-Ser [K14233]
- JGS08_11090: tRNA-Ser [K14233]
- JGS08_17425: tRNA-Ser [K14233]
- JGS08_00455: tRNA-Thr [K14234]
- JGS08_02275: tRNA-Thr [K14234]
- JGS08_02280: tRNA-Trp [K14235]
- JGS08_02265: tRNA-Tyr [K14236]
- JGS08_08705: tRNA-Val [K14237]
- JGS08_09120: tRNA-Val [K14237]
- JGS08_14090: tRNA-Val [K14237]
- JGS08_14095: tRNA-Val [K14237]
